Hydrogen sulfide biosynthesis in Setaria viridis

Class: Sulfur metabolism. Proteins placed by automatic annotation (unreviewed entries).

Sub-pathway: sulfite from sulfate
Step 2 of 3: adenylyl-sulfate kinase (EC 2.7.1.25). Genes: SEVIR_9G505300v2 (A0A4U6T9U1), SEVIR_8G213500v2 (A0A4U6TLJ5), SEVIR_2G374300v2 (A0A4U6W0P0)
  adenosine 5'-phosphosulfate + ATP = 3'-phosphoadenylyl sulfate + ADP + H(+) [RHEA:24152]
